# Protein modification > phosphorylation > protein kinase (TTK)

Organism: Tripterygium wilfordii
Source: MapMan bin assignment (PLAZA 5.0)

Genes assigned to this bin (1):
- TWI56G1242

Identifier: 18.4.16
Parent bin: Protein modification > phosphorylation
